Organism: Dinoponera quadriceps. Proteins placed by automatic annotation (unreviewed entries).

Other members. Genes: LOC106743498 (A0A6P3X3P1)

Pathway: fatty acid metabolism (lipid metabolism) in Dinoponera quadriceps.
